Integrated stress response (ISR) signaling pathway - Oecophyllibacter saccharovorans
KEGG pathway neh04156
Organism: Oecophyllibacter saccharovorans (Prokaryotes > Bacteria > Alphaproteobacteria > Oecophyllibacter)
Derived from the reference map by orthology, which does not show that the pathway is active here.
Only part of this genome's gene assignments is listed here.
Class: Cellular Processes > Cell growth and death

Genes:
dnaK (E3E11_02585): molecular chaperone DnaK [K04043]
groL (E3E11_07475): chaperonin GroEL [K04077; EC 5.6.1.7]
htpG (E3E11_03820): molecular chaperone HtpG [K04079]
